Glycine and Serine Metabolism in Chelonobacter oris 1662
Subsystem of EMBL GEMs Chelonobacter oris 1662, a genome-scale metabolic model of Chelonobacter oris 1662. It holds 10 reactions and 13 genes.
The model file names no subsystems; reactions are grouped by the subsystem or pathway that their identifiers have in BiGG, VMH, KEGG or MetaCyc, so a group may be only a fragment of its pathway.

reaction | equation | compartment | EC | gene rule | PMID
DSERDHr: D-serine dehydrogenase | NADP+ + D-Serine <-> 2-Aminomalonate semialdehyde + H+ + NADPH | cytosol | - | WP_034612934.1 | -
LSERDHr: L-serine dehydrogenase | NADP+ + L-Serine <-> 2-Aminomalonate semialdehyde + H+ + NADPH | cytosol | 1.1.1.276 | WP_034612934.1 or WP_034615783.1 | -
GLYCK2: Glycerate kinase | ATP + (R)-Glycerate -> D-Glycerate 2-phosphate + ADP + H+ | cytosol | 2.7.1.31 | WP_034612012.1 | -
PGCD: Phosphoglycerate dehydrogenase | 3-Phospho-D-glycerate + NAD+ -> 3-Phosphohydroxypyruvate + H+ + NADH | cytosol | 1.1.1.95 | WP_034618179.1 | -
PSERT: Phosphoserine transaminase | 3-Phosphohydroxypyruvate + L-Glutamate -> 2-Oxoglutarate + O-Phospho-L-serine | cytosol | 2.6.1.52 | WP_034613778.1 | -
PSP_L: Phosphoserine phosphatase (L-serine) | H2O + O-Phospho-L-serine -> Phosphate + L-Serine | cytosol | 3.1.3.3 | WP_034613985.1 or WP_034614763.1 or WP_034617514.1 | -
GHMT2r: Glycine hydroxymethyltransferase, reversible | L-Serine + 5,6,7,8-Tetrahydrofolate <-> Glycine + H2O + 5,10-Methylenetetrahydrofolate | cytosol | 2.1.2.1 | WP_034614729.1 | -
GLYAT: Glycine C-acetyltransferase | Acetyl-CoA + Glycine <-> L-2-Amino-3-oxobutanoate + CoA | cytosol | 2.3.1.37 | - | -
SERD_L: L-serine deaminase | L-Serine -> Ammonium + Pyruvate | cytosol | 4.3.1.19 | WP_034614603.1 or WP_034615922.1 or WP_034618024.1 | -
PSP_Lpp: Phospho-L-serine phosphatase (periplasmic) | H2O + O-Phospho-L-serine -> Phosphate + L-Serine | periplasm | 3.1.3.3 | WP_034617685.1 | -